Methanogenesis from CO(2) in Candidatus Methanoperedens nitratireducens

Class: One-carbon metabolism. Proteins placed by automatic annotation (unreviewed entries).

Sub-pathway: 5,10-methenyl-5,6,7,8-tetrahydromethanopterin from CO(2)
Step 1 of 3: formylmethanofuran dehydrogenase (EC 1.2.7.12). Genes: ANME2D_01681 (A0A062UZB8), fwdC (MNV_430010, A0A284VQT7)
  N-formylmethanofuran + 2 oxidized [2Fe-2S]-[ferredoxin] + H2O = methanofuran + 2 reduced [2Fe-2S]-[ferredoxin] + CO2 + H(+) [RHEA:19841]
Step 2 of 3: formylmethanofuran--tetrahydromethanopterin N-formyltransferase (EC 2.3.1.101). Genes: ftr (ANME2D_00639, A0A062VAN8), ftr (MNV_1070031, A0A284VIR9)
  N-formylmethanofuran + 5,6,7,8-tetrahydromethanopterin + H(+) = N(5)-formyl-5,6,7,8-tetrahydromethanopterin + methanofuran [RHEA:18061]
Step 3 of 3: methenyltetrahydromethanopterin cyclohydrolase (EC 3.5.4.27). Genes: mch (ANME2D_02789, A0A062V4L8), mch (MNV_210002, A0A284VNN4)
  5,10-methenyl-5,6,7,8-tetrahydromethanopterin + H2O = N(5)-formyl-5,6,7,8-tetrahydromethanopterin + H(+) [RHEA:19053]

Sub-pathway: 5,10-methylene-5,6,7,8-tetrahydromethanopterin from 5,10-methenyl-5,6,7,8-tetrahydromethanopterin (coenzyme F420 route)
Step 1 of 1: methylenetetrahydromethanopterin dehydrogenase (EC 1.5.98.1). Genes: mtd (ANME2D_01636, A0A062V4F2), mtd (MNV_820015, A0A284VTV0)
  5,10-methylenetetrahydromethanopterin + oxidized coenzyme F420-(gamma-L-Glu)(n) + 2 H(+) = 5,10-methenyl-5,6,7,8-tetrahydromethanopterin + reduced coenzyme F420-(gamma-L-Glu)(n) [RHEA:16721]

Sub-pathway: methyl-coenzyme M from 5,10-methylene-5,6,7,8-tetrahydromethanopterin
Step 1 of 2: 5,10-methylenetetrahydromethanopterin reductase (EC 1.5.98.2). Genes: mer (ANME2D_02259, A0A062UX06), mer (MNV_410015, A0A284VQX2)
  5-methyl-5,6,7,8-tetrahydromethanopterin + oxidized coenzyme F420-(gamma-L-Glu)(n) + H(+) = 5,10-methylenetetrahydromethanopterin + reduced coenzyme F420-(gamma-L-Glu)(n) [RHEA:21144]
Step 2 of 2: tetrahydromethanopterin S-methyltransferase (EC 7.2.1.4). Genes: mtrA (ANME2D_00492, A0A062V305), ANME2D_00854 (A0A062V557), mtrG (ANME2D_00859, A0A062V560), ANME2D_00855 (A0A062V7D1), mtrE (ANME2D_00488, A0A062V825), mtrB (ANME2D_00856, A0A062V9P2), mtrD (ANME2D_00489, A0A062VAC8), mtrG (ANME2D_00494, A0A062VAD1), mtrC (ANME2D_00490, A0A062VCR6), mtrB (ANME2D_00491, A0A062VE35), mtrD (MNV_360005, A0A284VQ83), mtrG (MNV_470002, A0A284VQV3), mtrD (MNV_470007, A0A284VQV7), mtrB (MNV_470005, A0A284VQW4), mtrC (MNV_470006, A0A284VQW8), mtrA (MNV_470004, A0A284VR48), mtrE (MNV_470008, A0A284VR63)
  5-methyl-5,6,7,8-tetrahydromethanopterin + coenzyme M + 2 Na(+)(in) = 5,6,7,8-tetrahydromethanopterin + methyl-coenzyme M + 2 Na(+)(out) [RHEA:53492]
